Organism: Sharpea azabuensis. Proteins placed by automatic annotation (unreviewed entries).

Member: glucose-1-phosphate adenylyltransferase (EC 2.7.7.27). Genes: glgC (SAMN04487834_103026, A0A1H6UI13)
  alpha-D-glucose 1-phosphate + ATP + H(+) = ADP-alpha-D-glucose + diphosphate [RHEA:12120]
Member: starch synthase (EC 2.4.1.21). Genes: glgA (SAMN04487834_103024, A0A1H6UHV9)
  [(1->4)-alpha-D-glucosyl](n) + ADP-alpha-D-glucose = [(1->4)-alpha-D-glucosyl](n+1) + ADP + H(+) [RHEA:18189]
Other members. Genes: SAMN04487834_101611 (A0A1H6SIN0), SAMN04487834_101715 (A0A1H6SN00)

Pathway: glycogen biosynthesis (glycan biosynthesis) in Sharpea azabuensis.
